Organism: Brachyspira intermedia PWS/A. Proteins placed by automatic annotation (unreviewed entries).

Sub-pathway: L-tryptophan from chorismate
Step 5 of 5: tryptophan synthase (EC 4.2.1.20). Genes: trpB (Bint_1844, G0EJR4)
  (1S,2R)-1-C-(indol-3-yl)glycerol 3-phosphate + L-serine = D-glyceraldehyde 3-phosphate + L-tryptophan + H2O [RHEA:10532]

Pathway: L-tryptophan biosynthesis (amino-acid biosynthesis) in Brachyspira intermedia PWS/A.
